Organism: Selaginella moellendorffii
Source: MapMan bin assignment (PLAZA 5.0)

Genes assigned to this bin (51):
SMO049G0001, SMO114G0138, SMO116G0369, SMO117G0106, SMO118G0008, SMO118G0250, SMO119G0214, SMO134G0023, SMO134G0090, SMO134G0213, SMO137G0106, SMO137G0141, SMO142G0039, SMO144G0059, SMO144G0215, SMO146G0047, SMO147G0007, SMO147G0043, SMO147G0220, SMO169G0157, SMO172G0103, SMO194G0027, SMO199G0122, SMO200G0051, SMO200G0217,
SMO201G0007, SMO203G0273, SMO229G0039, SMO244G0041, SMO274G0012, SMO329G0002, SMO334G0097, SMO334G0105, SMO341G0024, SMO347G0551, SMO347G0650, SMO351G0050, SMO351G0131, SMO351G0527, SMO356G0131, SMO356G0359, SMO358G0396, SMO358G0657, SMO361G0060, SMO361G0172, SMO361G0345, SMO361G0542, SMO361G0702, SMO361G0755, SMO367G0060,
SMO367G1043

MapMan bin: Enzyme classification > EC_1 oxidoreductases > EC_1.1 oxidoreductase acting on CH-OH group of donor
Identifier: 50.1.1
Parent bin: Enzyme classification > EC_1 oxidoreductases
